Organism: Trifolium pratense
Source: MapMan bin assignment (PLAZA 5.0)

Phosphoglucan phosphatase (1):
TPR.G37803

Phosphoglucan phosphatase (1):
TPR.G16104

Alpha-amylase-binding scaffold protein (1):
TPR.G30824

MapMan bin: Carbohydrate metabolism > starch metabolism > degradation > dephosphorylation
Identifier: 3.2.3.2
Parent bin: Carbohydrate metabolism > starch metabolism > degradation
Child terms with annotated genes: Carbohydrate metabolism > starch metabolism > degradation > dephosphorylation > phosphoglucan phosphatase (SEX4) (1); Carbohydrate metabolism > starch metabolism > degradation > dephosphorylation > phosphoglucan phosphatase (LSF2) (1); Carbohydrate metabolism > starch metabolism > degradation > dephosphorylation > alpha-amylase-binding scaffold protein (LSF1) (1)
